EMBL GEMs Bacillus fastidiosus NBRC 101226: Pyruvate metabolism
Organism: Bacillus fastidiosus NBRC 101226
4 reactions and 3 genes.
The model file names no subsystems; reactions are grouped by the subsystem or pathway that their identifiers have in BiGG, VMH, KEGG or MetaCyc, so a group may be only a fragment of its pathway.

- Acetate + ATP ⇌ Acetyl phosphate + ADP in the cytosol. Acetate kinase (EC 2.7.2.15), encoded by BFA01S_RS17105.
- Acetyl-CoA + Phosphate ⇌ Acetyl phosphate + Coenzyme A in the cytosol. Phosphotransacetylase (EC 2.3.1.8), encoded by pta.
- Acetate + ATP + Coenzyme A → Acetyl-CoA + AMP + Diphosphate in the cytosol. Acetyl-CoA synthetase (EC 6.2.1.1), encoded by acsA.
- Reduced glutathione + D-Lactaldehyde + Nicotinamide adenine dinucleotide ⇌ H+ + (R)-S-Lactoylglutathione + Nicotinamide adenine dinucleotide - reduced in the cytosol. D-Lactaldehyde NAD+ oxidoreductase (glutathione-formylating), no gene assigned.

Genes: BFA01S_RS17105, acsA, pta